MapMan bin: transport > metabolite transporters at the mitochondrial membrane;transport > metabolite transporters at the envelope membrane;transport > unspecified cations;major CHO metabolism > synthesis > starch > transporter
Species: Chlamydomonas reinhardtii
Database: MapMan bin assignment (MapMan 3, JGI v5.5)
Parent bin: transport > metabolite transporters at the mitochondrial membrane;transport > metabolite transporters at the envelope membrane;transport > unspecified cations;major CHO metabolism > synthesis > starch

Genes assigned to this bin (1):
- CHLRE_09g386650v5 (uncharacterized protein)
